Organism: Mus musculus
Source: Rat Genome Database disease ontology annotations
Evidence codes: ISO sequence orthology

Genes annotated directly (1):
- Diaph1 (diaphanous related formin 1): ISO from OMIM; ISO from ClinVar PMID:16199547

Disease: Seizures, Cortical Blindness, and Microcephaly Syndrome
A severe autosomal recessive neurodevelopmental disorder characterized by microcephaly, early-onset seizures, severely delayed psychomotor development, and cortical blindness. (OMIM)
Identifier: DOID:9005489
Synonyms: PROGRESSIVE MICROCEPHALY-SEIZURES-CORTICAL BLINDNESS-DEVELOPMENTAL DELAY SYNDROME; SCBMS; seizures, cortical blindness, microcephaly syndrome
Parent terms: is a microcephaly; is a cortical blindness; is a epilepsy; is a syndrome
